# Peptidoglycan biosynthesis - Fusobacterium ulcerans
KEGG pathway ful00550
Organism: Fusobacterium ulcerans (Prokaryotes > Bacteria > Fusobacteriota > Fusobacterium)
Genes are placed on KEGG's reference pathway by orthology. The organism may not use every step.
Class: Metabolism > Glycan biosynthesis and metabolism

[Reactions]
UDP-N-acetyl-alpha-D-glucosamine => UDP-N-acetyl-3-(1-carboxyvinyl)-D-glucosamine. Phosphoenolpyruvate + UDP-N-acetyl-alpha-D-glucosamine <=> UDP-N-acetyl-3-(1-carboxyvinyl)-D-glucosamine + Orthophosphate (R00660, EC 2.5.1.7). Catalysed by UDP-N-acetylglucosamine 1-carboxyvinyltransferase: murA (C4N20_05380).
UDP-N-acetyl-3-(1-carboxyvinyl)-D-glucosamine => UDP-N-acetylmuramate. UDP-N-acetylmuramate + NAD+ <=> UDP-N-acetyl-3-(1-carboxyvinyl)-D-glucosamine + NADH + H+ (R03191, EC 1.3.1.98). Catalysed by UDP-N-acetylmuramate dehydrogenase: C4N20_06455.
UDP-N-acetylmuramate => UDP-N-acetylmuramoyl-L-alanine. ATP + UDP-N-acetylmuramate + L-Alanine <=> ADP + Orthophosphate + UDP-N-acetylmuramoyl-L-alanine (R03193, EC 6.3.2.8). Catalysed by UDP-N-acetylmuramate--alanine ligase: murC (C4N20_06450).
UDP-N-acetylmuramoyl-L-alanine => UDP-N-acetylmuramoyl-L-alanyl-D-glutamate. ATP + UDP-N-acetylmuramoyl-L-alanine + D-Glutamate <=> ADP + Orthophosphate + UDP-N-acetylmuramoyl-L-alanyl-D-glutamate (R02783, EC 6.3.2.9). Catalysed by UDP-N-acetylmuramoylalanine--D-glutamate ligase: murD (C4N20_06440).
UDP-N-acetylmuramoyl-L-alanyl-gamma-D-glutamyl-L-lysine + D-Alanyl-D-alanine => UDPMurNAc(oyl-L-Ala-D-gamma-Glu-L-Lys-D-Ala-D-Ala). ATP + UDP-N-acetylmuramoyl-L-alanyl-gamma-D-glutamyl-L-lysine + D-Alanyl-D-alanine <=> ADP + Orthophosphate + UDPMurNAc(oyl-L-Ala-D-gamma-Glu-L-Lys-D-Ala-D-Ala) (R04573, EC 6.3.2.10). Catalysed by UDP-N-acetylmuramoyl-tripeptide--D-alanyl-D-alanine ligase: C4N20_06430.
UDPMurNAc(oyl-L-Ala-D-gamma-Glu-L-Lys-D-Ala-D-Ala) + di-trans,poly-cis-Undecaprenyl phosphate => MurAc(oyl-L-Ala-D-gamma-Glu-L-Lys-D-Ala-D-Ala)-diphospho-undecaprenol. UDPMurNAc(oyl-L-Ala-D-gamma-Glu-L-Lys-D-Ala-D-Ala) + di-trans,poly-cis-Undecaprenyl phosphate <=> UMP + MurAc(oyl-L-Ala-D-gamma-Glu-L-Lys-D-Ala-D-Ala)-diphospho-undecaprenol (R05629, EC 2.7.8.13). Catalysed by phospho-N-acetylmuramoyl-pentapeptide-transferase: mraY (C4N20_06435).
MurAc(oyl-L-Ala-D-gamma-Glu-L-Lys-D-Ala-D-Ala)-diphospho-undecaprenol => Undecaprenyl-diphospho-N-acetylmuramoyl-(N-acetylglucosamine)-L-alanyl-gamma-D-glutamyl-L-lysyl-D-alanyl-D-alanine. MurAc(oyl-L-Ala-D-gamma-Glu-L-Lys-D-Ala-D-Ala)-diphospho-undecaprenol + UDP-N-acetyl-alpha-D-glucosamine <=> Undecaprenyl-diphospho-N-acetylmuramoyl-(N-acetylglucosamine)-L-alanyl-gamma-D-glutamyl-L-lysyl-D-alanyl-D-alanine + UDP (R05662, EC 2.4.1.227). Catalysed by UDP-N-acetylglucosamine--N-acetylmuramyl-(pentapeptide) pyrophosphoryl-undecaprenol N-acetylglucosamine transferase: murG (C4N20_06445).
UDP-N-acetylmuramoyl-L-alanyl-D-glutamate => UDP-N-acetylmuramoyl-L-alanyl-gamma-D-glutamyl-meso-2,6-diaminopimelate. ATP + UDP-N-acetylmuramoyl-L-alanyl-D-glutamate + meso-2,6-Diaminoheptanedioate <=> ADP + Orthophosphate + UDP-N-acetylmuramoyl-L-alanyl-gamma-D-glutamyl-meso-2,6-diaminopimelate (R02788, EC 6.3.2.13). Catalysed by UDP-N-acetylmuramoyl-L-alanyl-D-glutamate--2,6-diaminopimelate ligase: C4N20_07725.
UDP-N-acetylmuramoyl-L-alanyl-gamma-D-glutamyl-meso-2,6-diaminopimelate + D-Alanyl-D-alanine => UDP-N-acetylmuramoyl-L-alanyl-D-glutamyl-6-carboxy-L-lysyl-D-alanyl-D-alanine. ATP + UDP-N-acetylmuramoyl-L-alanyl-gamma-D-glutamyl-meso-2,6-diaminopimelate + D-Alanyl-D-alanine <=> ADP + Orthophosphate + UDP-N-acetylmuramoyl-L-alanyl-D-glutamyl-6-carboxy-L-lysyl-D-alanyl-D-alanine (R04617, EC 6.3.2.10). Catalysed by UDP-N-acetylmuramoyl-tripeptide--D-alanyl-D-alanine ligase: C4N20_06430.
UDP-N-acetylmuramoyl-L-alanyl-D-glutamyl-6-carboxy-L-lysyl-D-alanyl-D-alanine + di-trans,poly-cis-Undecaprenyl phosphate => Undecaprenyl-diphospho-N-acetylmuramoyl-L-alanyl-D-glutamyl-meso-2,6-diaminopimeloyl-D-alanyl-D-alanine. UDP-N-acetylmuramoyl-L-alanyl-D-glutamyl-6-carboxy-L-lysyl-D-alanyl-D-alanine + di-trans,poly-cis-Undecaprenyl phosphate <=> UMP + Undecaprenyl-diphospho-N-acetylmuramoyl-L-alanyl-D-glutamyl-meso-2,6-diaminopimeloyl-D-alanyl-D-alanine (R05630, EC 2.7.8.13). Catalysed by phospho-N-acetylmuramoyl-pentapeptide-transferase: mraY.
Undecaprenyl-diphospho-N-acetylmuramoyl-L-alanyl-D-glutamyl-meso-2,6-diaminopimeloyl-D-alanyl-D-alanine => Undecaprenyl-diphospho-N-acetylmuramoyl-(N-acetylglucosamine)-L-alanyl-D-glutamyl-meso-2,6-diaminopimeloyl-D-alanyl-D-alanine. Undecaprenyl-diphospho-N-acetylmuramoyl-L-alanyl-D-glutamyl-meso-2,6-diaminopimeloyl-D-alanyl-D-alanine + UDP-N-acetyl-alpha-D-glucosamine <=> Undecaprenyl-diphospho-N-acetylmuramoyl-(N-acetylglucosamine)-L-alanyl-D-glutamyl-meso-2,6-diaminopimeloyl-D-alanyl-D-alanine + UDP (R05032, EC 2.4.1.227). Catalysed by UDP-N-acetylglucosamine--N-acetylmuramyl-(pentapeptide) pyrophosphoryl-undecaprenol N-acetylglucosamine transferase: murG.
UDP-N-acetyl-3-(1-carboxyvinyl)-D-glucosamine => UDP-N-acetylmuramate. UDP-N-acetylmuramate + NADP+ <=> UDP-N-acetyl-3-(1-carboxyvinyl)-D-glucosamine + NADPH + H+ (R03192, EC 1.3.1.98). Catalysed by UDP-N-acetylmuramate dehydrogenase: C4N20_06455.
D-Alanine <=> D-Alanyl-D-alanine. ATP + 2 D-Alanine <=> ADP + Orthophosphate + D-Alanyl-D-alanine (R01150, EC 6.3.2.4). Catalysed by D-alanine-D-alanine ligase: C4N20_06460.
trans,trans-Farnesyl diphosphate => di-trans,poly-cis-Undecaprenyl diphosphate. trans,trans-Farnesyl diphosphate + 8 Isopentenyl diphosphate <=> di-trans,poly-cis-Undecaprenyl diphosphate + 8 Diphosphate (R06447, EC 2.5.1.31). Catalysed by undecaprenyl diphosphate synthase: C4N20_06865.
di-trans,poly-cis-Undecaprenyl diphosphate => di-trans,poly-cis-Undecaprenyl phosphate. di-trans,poly-cis-Undecaprenyl diphosphate + H2O <=> di-trans,poly-cis-Undecaprenyl phosphate + Orthophosphate (R05627, EC 3.6.1.27). Catalysed by undecaprenyl-diphosphatase: C4N20_03720.

[Other genes on the map]
C4N20_14210: penicillin-binding protein [K05366; EC 2.4.99.28, 3.4.16.4]
pbpC (C4N20_01370): penicillin-binding protein 1C [K05367; EC 2.4.99.28]
mrdA (C4N20_04305): penicillin-binding protein 2 [K05515; EC 3.4.16.4]
C4N20_07430: D-alanyl-D-alanine carboxypeptidase [K07258; EC 3.4.16.4]
dacB (C4N20_05585): D-alanyl-D-alanine carboxypeptidase/D-alanyl-D-alanine-endopeptidase [K07259; EC 3.4.16.4, 3.4.21.-]
